Glycerophospholipid metabolism in Faecalicoccus pleomorphus

Class: Membrane lipid metabolism. Proteins placed by automatic annotation (unreviewed entries).

Member: glycerol-3-phosphate dehydrogenase [NAD(P)(+)] (EC 1.1.1.94); glycerol-3-phosphate dehydrogenase (NAD(+)) (EC 1.1.1.8). Genes: gpsA (NCTC11087_00577, A0A380LIM7)
  sn-glycerol 3-phosphate + NAD(+) = dihydroxyacetone phosphate + NADH + H(+) [RHEA:11092]
  sn-glycerol 3-phosphate + NADP(+) = dihydroxyacetone phosphate + NADPH + H(+) [RHEA:11096]
